# Glyoxylate and dicarboxylate metabolism - Candidatus Nanopelagicus limnae
KEGG pathway abam00630
Organism: Candidatus Nanopelagicus limnae (Prokaryotes > Bacteria > Actinomycetota > Nanopelagicus)
The steps and any description are KEGG's general ones. This genome's genes are matched to them by orthology.
Class: Metabolism > Carbohydrate metabolism

[Glyoxylate cycle (module M00012, partly present)]
(1) Acetyl-CoA + Oxaloacetate <=> Citrate. Citrate + CoA <=> Acetyl-CoA + H2O + Oxaloacetate (R00351, EC 2.3.3.1, 2.3.3.5). Catalysed by citrate synthase: B1s21122_05665; 2-methylcitrate synthase: B1s21122_04875.
(2) Citrate <=> cis-Aconitate. Citrate <=> cis-Aconitate + H2O (R01325, EC 4.2.1.3). Catalysed by aconitate hydratase A / 2-methylisocitrate dehydratase: acnA (B1s21122_02505).
(3) cis-Aconitate <=> Isocitrate. Isocitrate <=> cis-Aconitate + H2O (R01900, EC 4.2.1.3). Catalysed by aconitate hydratase A / 2-methylisocitrate dehydratase: acnA.
(4) Isocitrate => Glyoxylate. Reaction R00479. No gene is listed for this step.
(5) Acetyl-CoA + Glyoxylate => (S)-Malate. Reaction R00472 or R00473 then R10612. No gene is listed for this step.
(6) (S)-Malate <=> Oxaloacetate. (S)-Malate + NAD+ <=> Oxaloacetate + NADH + H+ (R00342, EC 1.1.1.37). Catalysed by malate dehydrogenase: B1s21122_01105.

[Further reactions]
Glyoxylate + L-Glutamate => 2-Oxoglutarate + Glycine. Glycine + 2-Oxoglutarate <=> Glyoxylate + L-Glutamate (R00372, EC 2.6.1.-). Catalysed by 2-aminoadipate transaminase: B1s21122_00175.
Glyoxylate => Glycine. L-Alanine + Glyoxylate <=> Pyruvate + Glycine (R00369, EC 2.6.1.-). Catalysed by 2-aminoadipate transaminase: B1s21122_00175.
Glycine => L-Serine. 5,10-Methylenetetrahydrofolate + Glycine + H2O <=> Tetrahydrofolate + L-Serine (R00945, EC 2.1.2.1). Catalysed by glycine hydroxymethyltransferase: B1s21122_05085.
Glycine => Ammonia. Glycine + Tetrahydrofolate + NAD+ <=> 5,10-Methylenetetrahydrofolate + Ammonia + CO2 + NADH + H+ (R01221, EC 1.4.1.27). Catalysed by glycine cleavage system P protein (glycine dehydrogenase): gcvP (B1s21122_03355); dihydrolipoyl dehydrogenase: lpdA (B1s21122_02700); glycine cleavage system T protein (aminomethyltransferase): gcvT (B1s21122_02710); glycine cleavage system H protein: gcvH (B1s21122_03380).
2-Oxoglutarate + Glyoxylate => 2-Hydroxy-3-oxoadipate. 2-Hydroxy-3-oxoadipate + CO2 <=> 2-Oxoglutarate + Glyoxylate (R00474, EC 2.2.1.5). Catalysed by multifunctional 2-oxoglutarate metabolism enzyme: kgd (B1s21122_05265).
L-Glutamate => L-Glutamine. ATP + L-Glutamate + Ammonia <=> ADP + Orthophosphate + L-Glutamine (R00253, EC 6.3.1.2). Catalysed by glutamine synthetase: B1s21122_01765, glnA (B1s21122_02650).
Acetate => Acetyl-CoA. ATP + Acetate + CoA <=> AMP + Diphosphate + Acetyl-CoA (R00235, EC 6.2.1.1). Catalysed by acetyl-CoA synthetase: acs (B1s21122_05970).
4-Hydroxy-2-oxoglutarate <=> Pyruvate + Glyoxylate (R00470, EC 4.1.3.42). Catalysed by 2-dehydro-3-deoxyphosphogluconate aldolase / (4S)-4-hydroxy-2-oxoglutarate aldolase: B1s21122_01930.

[Modules complete in this genome]
Glycine cleavage system (M00621)
